Thiamine metabolism in Aliivibrio salmonicida LFI1238
Subsystem of AGORA2 Aliivibrio salmonicida LFI1238, a genome-scale metabolic model of Aliivibrio salmonicida LFI1238, version 2.01. It holds 9 reactions and 10 genes.

1. 4-amino-5-hydroxymethyl-2-methylpyrimidine synthetase (AHMMPS)
   5-amino-1-(5-phospho-D-ribosyl)imidazole + H2O → 4-Amino-5-hydroxymethyl-2-methylpyrimidine + glycolaldehyde + 0.5 O2 + phosphate  (cytosol)
   Genes: Aliivibrio_salmonicida_LFI1238__.RAST.CDS.3155

2. hydroxymethylpyrimidine kinase (ATP) (HMPK1), EC 2.7.1.49
   4-Amino-5-hydroxymethyl-2-methylpyrimidine + ATP → 4-Amino-2-methyl-5-phosphomethylpyrimidine + ADP + H+  (cytosol)
   Genes: Aliivibrio_salmonicida_LFI1238__.RAST.CDS.3777

3. phosphomethylpyrimidine kinase (PMPK), EC 2.7.4.7
   4-Amino-2-methyl-5-phosphomethylpyrimidine + ATP → 2-Methyl-4-amino-5-hydroxymethylpyrimidine diphosphate + ADP  (cytosol)
   Genes: Aliivibrio_salmonicida_LFI1238__.RAST.CDS.3777

4. thiamine-phosphate diphosphorylase (TMPPP), EC 2.5.1.3
   2-Methyl-4-amino-5-hydroxymethylpyrimidine diphosphate + 4-Methyl-5-(2-phosphoethyl)-thiazole + H+ → Diphosphate + Thiamin monophosphate  (cytosol)
   Genes: Aliivibrio_salmonicida_LFI1238__.RAST.CDS.3783 or Aliivibrio_salmonicida_LFI1238__.RAST.CDS.3156

5. thiamine-phosphate kinase (TMPK), EC 2.7.4.16
   ATP + Thiamin monophosphate → ADP + Thiamine diphosphate  (cytosol)
   Genes: Aliivibrio_salmonicida_LFI1238__.RAST.CDS.978

6. 4-amino-2-methyl-5-phosphomethylpyrimidine synthetase (AMPMS2)
   5-amino-1-(5-phospho-D-ribosyl)imidazole + H2O + NAD+ → 4-Amino-2-methyl-5-phosphomethylpyrimidine + 2 Formate + 3 H+ + NADH  (cytosol)

7. hydroxyethylthiazole kinase (HETZK), EC 2.7.1.50
   4-Methyl-5-(2-hydroxyethyl)-thiazole + ATP → 4-Methyl-5-(2-phosphoethyl)-thiazole + ADP + H+  (cytosol)
   Genes: Aliivibrio_salmonicida_LFI1238__.RAST.CDS.3782

8. thiazole phosphate synthesis (THZPSN)
   ATP + L-cysteine + 1-deoxy-D-xylulose 5-phosphate + L-tyrosine → 4-Hydroxy-benzyl alcohol + 4-Methyl-5-(2-phosphoethyl)-thiazole + L-alanine + AMP + CO2 + H2O + H+ + Diphosphate  (cytosol)
   Genes: unknown genes and Aliivibrio_salmonicida_LFI1238__.RAST.CDS.3158 and unknown gene and Aliivibrio_salmonicida_LFI1238__.RAST.CDS.3157 and Aliivibrio_salmonicida_LFI1238__.RAST.CDS.3159

9. thiamine kinase (TMK), EC 2.7.1.89
   ATP + Thiamin → ADP + H+ + Thiamin monophosphate  (cytosol)
   Genes: Aliivibrio_salmonicida_LFI1238__.RAST.CDS.1384

Genes: Aliivibrio_salmonicida_LFI1238__.RAST.CDS.3155, Aliivibrio_salmonicida_LFI1238__.RAST.CDS.3782, Aliivibrio_salmonicida_LFI1238__.RAST.CDS.3777, Aliivibrio_salmonicida_LFI1238__.RAST.CDS.3158, Aliivibrio_salmonicida_LFI1238__.RAST.CDS.3157, Aliivibrio_salmonicida_LFI1238__.RAST.CDS.3159, Aliivibrio_salmonicida_LFI1238__.RAST.CDS.1384, Aliivibrio_salmonicida_LFI1238__.RAST.CDS.978, Aliivibrio_salmonicida_LFI1238__.RAST.CDS.3783, Aliivibrio_salmonicida_LFI1238__.RAST.CDS.3156